A KEGG organism pathway
Organism: Mannheimia glucosida (Prokaryotes > Bacteria > other Gammaproteobacteria > Mannheimia)
Projected from a reference pathway through KEGG orthologs, so not all of it need apply to this organism.
Only part of this genome's gene assignments is listed here.

Reactions
  2-Polyprenyl-6-hydroxyphenol => 2-Polyprenyl-6-methoxyphenol. 2-Polyprenyl-6-hydroxyphenol + S-Adenosyl-L-methionine <=> 2-Polyprenyl-6-methoxyphenol + S-Adenosyl-L-homocysteine (R08769, EC 2.1.1.222). Catalysed by 2-polyprenyl-6-hydroxyphenyl methylase / 3-demethylubiquinone-9 3-methyltransferase: ubiG (ACJ7Z2_05700).
  3-Demethylubiquinol => Ubiquinol. S-Adenosyl-L-methionine + 3-Demethylubiquinol <=> S-Adenosyl-L-homocysteine + Ubiquinol (R12657, EC 2.1.1.64). Catalysed by 2-polyprenyl-6-hydroxyphenyl methylase / 3-demethylubiquinone-9 3-methyltransferase: ubiG.

The pathway described above: Ubiquinone and other terpenoid-quinone biosynthesis - Mannheimia glucosida
KEGG pathway mglu00130
Class: Metabolism > Metabolism of cofactors and vitamins
